Organism: Imhoffiella purpurea. Proteins placed by automatic annotation (unreviewed entries).

Member: UDP-N-acetylglucosamine diphosphorylase (EC 2.7.7.23); glucosamine-1-phosphate N-acetyltransferase (EC 2.3.1.157). Genes: glmU (D779_3072, W9VD92)
  N-acetyl-alpha-D-glucosamine 1-phosphate + UTP + H(+) = UDP-N-acetyl-alpha-D-glucosamine + diphosphate [RHEA:13509]
  alpha-D-glucosamine 1-phosphate + acetyl-CoA = N-acetyl-alpha-D-glucosamine 1-phosphate + CoA + H(+) [RHEA:13725]
Member: UDP-3-O-(3-hydroxymyristoyl)glucosamine N-acyltransferase (EC 2.3.1.191). Genes: lpxD (D779_1893, W9V6L4), lpxD (D779_2607, W9VBW9)
  a UDP-3-O-[(3R)-3-hydroxyacyl]-alpha-D-glucosamine + a (3R)-hydroxyacyl-[ACP] = a UDP-2-N,3-O-bis[(3R)-3-hydroxyacyl]-alpha-D-glucosamine + holo-[ACP] + H(+) [RHEA:53836]
Member: lipid-A-disaccharide synthase (EC 2.4.1.182). Genes: lpxB (D779_1896, W9VG62)
  a lipid X + a UDP-2-N,3-O-bis[(3R)-3-hydroxyacyl]-alpha-D-glucosamine = a lipid A disaccharide + UDP + H(+) [RHEA:67828]

Pathway: LPS lipid A biosynthesis (bacterial outer membrane biogenesis) in Imhoffiella purpurea.
